A KEGG organism pathway
Organism: Homarus americanus (American lobster) (Eukaryotes > Animals > other Arthropods > Crustaceans)
Derived from the reference map by orthology, which does not show that the pathway is active here.

Interactions and regulation (reference wiring, genes placed by orthology)
  Key: -> activation, -| inhibition, => induced expression, =| repressed expression, --- binding, -+- dissociation, ..> indirect effect, -/- lost interaction, ... state change.
  Col4a1 group (Col4a1, 121877228 [COL2A], 121856314 [COL4A], 121871546 [COL6A], 121867234 [COL9A]) -> mys/121876703 [ITGB1]
  LanB2 group (LanB2, LanB1, LanA, 121856152 [LAMA1_2]) -> mys/121876703 [ITGB1]
  Col4a1 group -> mys/121876703 [ITGB1]
  LanB2 group -> mys/121876703 [ITGB1]
  121867386 [FRAS1] -> the complex of 121854885 [ITGA8]/121879386 [ITGA8] + mys/121876703 [ITGB1]
  LanB2 group -> mys/121876703 [ITGB1]
  121865249 [RELN] -> mys/121876703 [ITGB1]
  Tsp/121856180 [THBS2S] -> mys/121876703 [ITGB1]
  Col4a1 group -> mys/121876703 [ITGB1]
  Col4a1 group -> mys/121876703 [ITGB1]
  LanB2 group -> mys/121876703 [ITGB1]
  Tsp/121856180 [THBS2S] -> 121858639 [ITGAV]
  Tsp/121856180 [THBS2S] -> 121858640 [ITGA2B]
  LanB2 group -> 121861528 [SV2]/121879035 [SV2]
  Col4a1 group -> mys/121876703 [ITGB1]
  Col4a1 group -> mys/121876703 [ITGB1]
  LanB2 group -> mys/121876703 [ITGB1]
  Col4a1 group -> 121858639 [ITGAV]
  LanB2 group -> 121858639 [ITGAV]
  LanB2 group -> 121875124 [DAG1]
  121861435 [AGRN]/121868725 [AGRN]/121874460 [AGRN] -> 121875124 [DAG1]
  LanB2 group -> mys/121876703 [ITGB1]
  121866445 [HMMR] is linked to Hyaluronic acid via Hyaluronic acid

Genes
  121877228: collagen alpha-1(I) chain-like isoform X1 [K19719]
  121856314: collagen alpha-2(IV) chain-like [K06237]
  Col4a1 (121856410): collagen alpha-1(IV) chain-like [K06237]
  121871546: collectin-12-like [K06238]
  121867234: collagen alpha-1(IX) chain-like [K08131]
  121856152: laminin subunit alpha-2-like [K05637]
  LanA (121859626): laminin subunit alpha-like isoform X1 [K06240]
  LanB1 (121868718): laminin subunit beta-1-like isoform X1 [K05636]
  LanB2 (121862312): LOW QUALITY PROTEIN: laminin subunit gamma-1-like [K05635]
  121865249: reelin-like [K06249; EC 3.4.21.-]
  121856180: cartilage oligomeric matrix protein-like isoform X1 [K04659]
  Tsp (121862369): cartilage oligomeric matrix protein-like isoform X1 [K04659]
  121867386: extracellular matrix organizing protein FRAS1-like isoform X1 [K23379]
  121861435: agrin-like [K06254]
  121868725: agrin-like [K06254]
  121874460: agrin-like isoform X1 [K06254]
  121858640: integrin alpha-IIb-like [K06476]
  121856026: integrin alpha-5-like [K06484]
  121854885: integrin alpha-8-like [K06584]
  121879386: integrin alpha-PS2-like [K06584]
  121858639: integrin alpha-8-like isoform X1 [K06487]
  mys (121869676): integrin beta-PS-like isoform X1 [K05719]
  121876703: integrin beta-PS-like [K05719]
  121861528: synaptic vesicle glycoprotein 2B-like [K06258]
  121879035: synaptic vesicle glycoprotein 2C-like [K06258]
  121875124: dystroglycan-like [K06265]
  121866445: hyaluronan mediated motility receptor-like [K06267]

The pathway described above: ECM-receptor interaction - Homarus americanus (American lobster)
KEGG pathway hame04512
Class: Environmental Information Processing > Signaling molecules and interaction
